L-arginine degradation via ADI pathway in [Borrelia] finlandensis

Class: Amino-acid degradation. Proteins placed by automatic annotation (unreviewed entries).

Sub-pathway: carbamoyl phosphate from L-arginine
Step 1 of 2: arginine deiminase (EC 3.5.3.6). Genes: arcA (BSV1_0878, A0A826H3Z6)
  L-arginine + H2O = L-citrulline + NH4(+) [RHEA:19597]
